Phosphatidylinositol phosphate biosynthesis in Cottoperca gobio

Class: Phospholipid metabolism. Proteins placed by automatic annotation (unreviewed entries).

Member: phosphatidylinositol-4,5-bisphosphate 3-kinase (EC 2.7.1.153); non-specific serine/threonine protein kinase (EC 2.7.11.1); phosphatidylinositol 3-kinase (EC 2.7.1.137); phosphatidylinositol-4-phosphate 3-kinase (EC 2.7.1.154). Genes: pik3cg (A0A6J2S854)
  a 1,2-diacyl-sn-glycero-3-phospho-(1D-myo-inositol-4,5-bisphosphate) + ATP = a 1,2-diacyl-sn-glycero-3-phospho-(1D-myo-inositol-3,4,5-trisphosphate) + ADP + H(+) [RHEA:21292]
  L-seryl-[protein] + ATP = O-phospho-L-seryl-[protein] + ADP + H(+) [RHEA:17989]
  a 1,2-diacyl-sn-glycero-3-phospho-(1D-myo-inositol) + ATP = a 1,2-diacyl-sn-glycero-3-phospho-(1D-myo-inositol-3-phosphate) + ADP + H(+) [RHEA:12709]
  a 1,2-diacyl-sn-glycero-3-phospho-(1D-myo-inositol 4-phosphate) + ATP = a 1,2-diacyl-sn-glycero-3-phospho-(1D-myo-inositol-3,4-bisphosphate) + ADP + H(+) [RHEA:18373]
Member: phosphatidylinositol-4,5-bisphosphate 3-kinase (EC 2.7.1.153); non-specific serine/threonine protein kinase (EC 2.7.11.1); phosphatidylinositol 3-kinase (EC 2.7.1.137). Genes: LOC115006815 (A0A6J2PIM8)
  a 1,2-diacyl-sn-glycero-3-phospho-(1D-myo-inositol-4,5-bisphosphate) + ATP = a 1,2-diacyl-sn-glycero-3-phospho-(1D-myo-inositol-3,4,5-trisphosphate) + ADP + H(+) [RHEA:21292]
  L-seryl-[protein] + ATP = O-phospho-L-seryl-[protein] + ADP + H(+) [RHEA:17989]
  a 1,2-diacyl-sn-glycero-3-phospho-(1D-myo-inositol) + ATP = a 1,2-diacyl-sn-glycero-3-phospho-(1D-myo-inositol-3-phosphate) + ADP + H(+) [RHEA:12709]
  1-octadecanoyl-2-(5Z,8Z,11Z,14Z)-eicosatetraenoyl-sn-glycero-3-phospho-1D-myo-inositol 4,5-bisphosphate + ATP = 1-octadecanoyl-2-(5Z,8Z,11Z,14Z-eicosatetraenoyl)-sn-glycero-3-phospho-(1D-myo-inositol 3,4,5-triphosphate) + ADP + H(+) [RHEA:43396]
  1,2-dioctanoyl-sn-glycero-3-phospho-(1D-myo-inositol-4,5-bisphosphate) + ATP = 1,2-dioctanoyl-sn-glycero-3-phospho-(1D-myo-inositol-3,4,5-trisphosphate) + ADP + H(+) [RHEA:55632]
Member: phosphatidylinositol-4,5-bisphosphate 3-kinase (EC 2.7.1.153); non-specific serine/threonine protein kinase (EC 2.7.11.1); phosphatidylinositol 3-kinase (EC 2.7.1.137). Genes: LOC115005248 (A0A6J2PBZ3), LOC115022421 (A0A6J2REF7)
  a 1,2-diacyl-sn-glycero-3-phospho-(1D-myo-inositol-4,5-bisphosphate) + ATP = a 1,2-diacyl-sn-glycero-3-phospho-(1D-myo-inositol-3,4,5-trisphosphate) + ADP + H(+) [RHEA:21292]
  L-seryl-[protein] + ATP = O-phospho-L-seryl-[protein] + ADP + H(+) [RHEA:17989]
  1-octadecanoyl-2-(5Z,8Z,11Z,14Z)-eicosatetraenoyl-sn-glycero-3-phospho-1D-myo-inositol 4,5-bisphosphate + ATP = 1-octadecanoyl-2-(5Z,8Z,11Z,14Z-eicosatetraenoyl)-sn-glycero-3-phospho-(1D-myo-inositol 3,4,5-triphosphate) + ADP + H(+) [RHEA:43396]
  a 1,2-diacyl-sn-glycero-3-phospho-(1D-myo-inositol) + ATP = a 1,2-diacyl-sn-glycero-3-phospho-(1D-myo-inositol-3-phosphate) + ADP + H(+) [RHEA:12709]
  1,2-dioctanoyl-sn-glycero-3-phospho-(1D-myo-inositol-4,5-bisphosphate) + ATP = 1,2-dioctanoyl-sn-glycero-3-phospho-(1D-myo-inositol-3,4,5-trisphosphate) + ADP + H(+) [RHEA:55632]
Member: phosphatidylinositol-4,5-bisphosphate 3-kinase (EC 2.7.1.153). Genes: pik3cd (A0A6J2Q2T9), pik3cb (A0A6J2QWC7)
  a 1,2-diacyl-sn-glycero-3-phospho-(1D-myo-inositol-4,5-bisphosphate) + ATP = a 1,2-diacyl-sn-glycero-3-phospho-(1D-myo-inositol-3,4,5-trisphosphate) + ADP + H(+) [RHEA:21292]
  1-octadecanoyl-2-(5Z,8Z,11Z,14Z)-eicosatetraenoyl-sn-glycero-3-phospho-1D-myo-inositol 4,5-bisphosphate + ATP = 1-octadecanoyl-2-(5Z,8Z,11Z,14Z-eicosatetraenoyl)-sn-glycero-3-phospho-(1D-myo-inositol 3,4,5-triphosphate) + ADP + H(+) [RHEA:43396]
